Ascorbate and aldarate metabolism - Candidatus Kuenenia stuttgartensis
KEGG pathway kst00053
Organism: Candidatus Kuenenia stuttgartensis (Prokaryotes > Bacteria > Planctomycetota > Kuenenia)
Genes are placed on KEGG's reference pathway by orthology. The organism may not use every step.
Only part of this genome's gene assignments is listed here.
Class: Metabolism > Carbohydrate metabolism

UDP-GlcA/GalA biosynthesis, UDP-Glc => UDP-GlcA => UDP-GalA (module M00999, complete in this genome)
Step 1: UDP-glucose => UDP-glucuronate. UDP-glucose + H2O + 2 NAD+ <=> UDP-glucuronate + 2 NADH + 2 H+ (R00286, EC 1.1.1.22). Catalysed by UDPglucose 6-dehydrogenase: KSMBR1_0073, KSMBR1_0537.
Step 2: UDP-glucuronate <=> UDP-D-galacturonate (R01385, EC 5.1.3.6). Catalysed by UDP-glucuronate 4-epimerase: lpsL_1 (KSMBR1_0418), lpsL_2 (KSMBR1_0907).

Further reactions
  L-Xylulose 5-phosphate => L-Ribulose 5-phosphate. L-Ribulose 5-phosphate <=> L-Xylulose 5-phosphate (R03244, EC 5.1.3.22). Catalysed by L-ribulose-5-phosphate 3-epimerase: ulaE (KSMBR1_2322).
  D-Glucuronolactone <=> D-Glucarate. D-Glucuronolactone + NAD+ + 2 H2O <=> D-Glucarate + NADH + H+ (R02957, EC 1.2.1.3). Catalysed by aldehyde dehydrogenase (NAD+): aldH (KSMBR1_3337).
  2,5-Dioxopentanoate <=> 2-Oxoglutarate. 2,5-Dioxopentanoate + NADP+ + H2O <=> 2-Oxoglutarate + NADPH + H+ (R00264, EC 1.2.1.3). Catalysed by aldehyde dehydrogenase (NAD+): aldH.

Modules complete in this genome
  UDP-GlcA/GalA biosynthesis, UDP-Glc => UDP-GlcA => UDP-GalA (M00999)
